Target: Cep41
Organism: Mus musculus (translated from human by orthology)
Evidence: text mining, prediction, high-throughput screens or automatic expansion of pathway diagrams; not curated as such by hand
Identifier: Q99NF3
Protein name: Centrosomal protein of 41 kDa

Text-mined or predicted regulation:
Transcription factors without a cited paper, each regulates transcription of Cep41: Cbx2, Nr4a1 [ReMap, DoRothEA confidence D]; Egr1, Ets1, Fos, Tfap2c [PAZAR, DoRothEA confidence D]
Phosphorylation at Ser99 by Csnk1e [KEA; PMID 17570479]